# Naphthalene degradation - Candidatus Pelagibacter ubique
KEGG pathway pub00626
Organism: Candidatus Pelagibacter ubique (Prokaryotes > Bacteria > Alphaproteobacteria > Pelagibacter)
Derived from the reference map by orthology, which does not show that the pathway is active here.
Only part of this genome's gene assignments is listed here.
Class: Metabolism > Xenobiotics biodegradation and metabolism

[Reactions]
- 1-Hydroxymethylnaphthalene => 1-Naphthaldehyde. 1-Hydroxymethylnaphthalene + NAD+ <=> 1-Naphthaldehyde + NADH + H+ (R06917, EC 1.1.1.1). Catalysed by S-(hydroxymethyl)glutathione dehydrogenase / alcohol dehydrogenase: SAR11_0529.
- (2-Naphthyl)methanol => 2-Naphthaldehyde. (2-Naphthyl)methanol + NAD+ <=> 2-Naphthaldehyde + NADH + H+ (R06927, EC 1.1.1.1). Catalysed by S-(hydroxymethyl)glutathione dehydrogenase / alcohol dehydrogenase: SAR11_0529.
